Organism: Anaerotignum neopropionicum. Proteins placed by automatic annotation (unreviewed entries).

Member: UDP-N-acetylglucosamine diphosphorylase (EC 2.7.7.23); glucosamine-1-phosphate N-acetyltransferase (EC 2.3.1.157). Genes: glmU (CLNEO_27990, A0A136WBC8)
  N-acetyl-alpha-D-glucosamine 1-phosphate + UTP + H(+) = UDP-N-acetyl-alpha-D-glucosamine + diphosphate [RHEA:13509]
  alpha-D-glucosamine 1-phosphate + acetyl-CoA = N-acetyl-alpha-D-glucosamine 1-phosphate + CoA + H(+) [RHEA:13725]

Pathway: LPS lipid A biosynthesis (bacterial outer membrane biogenesis) in Anaerotignum neopropionicum.
